Glycerophospholipid metabolism in Gillisella terrae

Class: Membrane lipid metabolism. Proteins placed by automatic annotation (unreviewed entries).

Member: glycerol-3-phosphate dehydrogenase [NAD(P)(+)] (EC 1.1.1.94); glycerol-3-phosphate dehydrogenase (NAD(+)) (EC 1.1.1.8). Genes: gpsA (E6C51_10270, A0A4S3ZWE4)
  sn-glycerol 3-phosphate + NAD(+) = dihydroxyacetone phosphate + NADH + H(+) [RHEA:11092]
  sn-glycerol 3-phosphate + NADP(+) = dihydroxyacetone phosphate + NADPH + H(+) [RHEA:11096]
